Prephenate biosynthesis in Sordaria macrospora k-hell

Class: Metabolic intermediate biosynthesis. Proteins placed by automatic annotation (unreviewed entries).

Sub-pathway: prephenate from chorismate
Step 1 of 1: chorismate mutase (EC 5.4.99.5). Genes: SMAC_04794 (F7W2G1)
  chorismate = prephenate [RHEA:13897]
